A KEGG organism pathway
Organism: Haploplasma axanthum (Prokaryotes > Bacteria > Mycoplasmatota > Haploplasma)
The steps and any description are KEGG's general ones. This genome's genes are matched to them by orthology.

## Reactions
* D-Xylulose <=> D-Xylulose 5-phosphate. ATP + D-Xylulose <=> ADP + D-Xylulose 5-phosphate (R01639, EC 2.7.1.17). Catalysed by xylulokinase: xylB (NCTC10138_00213).
* D-Xylose <=> D-Xylulose (R01432, EC 5.3.1.5). Catalysed by xylose isomerase: xylA_1 (NCTC10138_00214).
* D-Ribulose 5-phosphate <=> D-Xylulose 5-phosphate (R01529, EC 5.1.3.1). Catalysed by ribulose-phosphate 3-epimerase: rpe (NCTC10138_01564).

The pathway described above: Pentose and glucuronate interconversions - Haploplasma axanthum
KEGG pathway aaxa00040
Class: Metabolism > Carbohydrate metabolism
